Organism: Vigna unguiculata

Inferred computationally, by protein orthology, from the curated rice pathway; names of forms and residue numbers follow that pathway's proteins.

Steps in order:

(1) Glucosamine-phosphate N-acetyltransferase
Reaction: Ac-CoA + GlcN6P => CoA-SH + AcGlcN6P
Compartment: cytosol
Enzyme or catalyst: Homologues of glucosamine 6-phosphate N-acetyltransferase (LOC_Os09g31310.1), glucosamine 6-phosphate N-acetyltransferase activity (EC 2.3.1.4)
Where:
  Ac-CoA = acetyl-CoA(4-)
  GlcN6P = alpha-D-glucosamine 6-phosphate(1-)
  CoA-SH = coenzyme A(4-)
  AcGlcN6P = N-acetyl-D-glucosamine 6-phosphate(2-)
  Homologues of glucosamine 6-phosphate N-acetyltransferase (LOC_Os09g31310.1) = any of Vigun01g174100.v1.2, Vigun01g173600.v1.2
Next: step 2

(2) Phosphoacetylglucosamine mutase
Reaction: AcGlcN6P => AcGlcN1P
Compartment: cytosol
Enzyme or catalyst: Vigun02g158800.v1.2, phosphoacetylglucosamine mutase activity (EC 5.4.2.3)
Where:
  AcGlcN1P = N-acetyl-alpha-D-glucosamine 1-phosphate(2-)

Participating genes (3): Vigun01g173600.v1.2, Vigun01g174100.v1.2, Vigun02g158800.v1.2

Name of the pathway: UDP-N-acetylgalactosamine biosynthesis
Plant Reactome R-VUN-1119386; GO: UDP-N-acetylgalactosamine biosynthetic process (GO:0019277)

Part of: Secondary metabolism